Adenosylcobalamin biosynthesis in Geothermobacter hydrogeniphilus

Class: Cofactor biosynthesis. Proteins placed by automatic annotation (unreviewed entries).

Sub-pathway: cob(II)yrinate a,c-diamide from sirohydrochlorin (anaerobic route)
Step 6 of 10: cobalt-precorrin-5B (C(1))-methyltransferase (EC 2.1.1.195). Genes: cbiD (B5V00_08480, A0A1X0Y594)
  Co-precorrin-5B + S-adenosyl-L-methionine = Co-precorrin-6A + S-adenosyl-L-homocysteine [RHEA:26285]
Step 10 of 10: cobyrinate a,c-diamide synthase (glutamine-hydrolyzing) (EC 6.3.5.11). Genes: cbiA (B5V00_08460, A0A1X0Y5G1)
  cob(II)yrinate + 2 L-glutamine + 2 ATP + 2 H2O = cob(II)yrinate a,c diamide + 2 L-glutamate + 2 ADP + 2 phosphate + 2 H(+) [RHEA:26289]

Sub-pathway: adenosylcobalamin from cob(II)yrinate a,c-diamide
Step 2 of 7: corrinoid adenosyltransferase (EC 2.5.1.17). Genes: B5V00_12510 (A0A1X0XZJ3), B5V00_08435 (A0A1X0Y564)
  2 cob(II)yrinate a,c diamide + reduced [electron-transfer flavoprotein] + 2 ATP = 2 adenosylcob(III)yrinate a,c-diamide + 2 triphosphate + oxidized [electron-transfer flavoprotein] + 3 H(+) [RHEA:11528]
  2 cob(II)alamin + reduced [electron-transfer flavoprotein] + 2 ATP = 2 adenosylcob(III)alamin + 2 triphosphate + oxidized [electron-transfer flavoprotein] + 3 H(+) [RHEA:28671]
Step 5 of 7: adenosylcobinamide-phosphate guanylyltransferase (EC 2.7.7.62); adenosylcobinamide kinase (EC 2.7.1.156). Genes: B5V00_08440 (A0A1X0Y4Z3)
  adenosylcob(III)inamide phosphate + GTP + H(+) = adenosylcob(III)inamide-GDP + diphosphate [RHEA:22712]
  adenosylcob(III)inamide + ATP = adenosylcob(III)inamide phosphate + ADP + H(+) [RHEA:15769]
  adenosylcob(III)inamide + GTP = adenosylcob(III)inamide phosphate + GDP + H(+) [RHEA:15765]
Step 7 of 7: adenosylcobinamide-GDP ribazoletransferase (EC 2.7.8.26). Genes: cobS (B5V00_08450, A0A1X0Y5C0)
  alpha-ribazole + adenosylcob(III)inamide-GDP = adenosylcob(III)alamin + GMP + H(+) [RHEA:16049]
  alpha-ribazole 5'-phosphate + adenosylcob(III)inamide-GDP = adenosylcob(III)alamin 5'-phosphate + GMP + H(+) [RHEA:23560]

Not placed at a step:
Member: threonine-phosphate decarboxylase (EC 4.1.1.81). Genes: B5V00_08510 (A0A1X0Y569)
  O-phospho-L-threonine + H(+) = (R)-1-aminopropan-2-yl phosphate + CO2 [RHEA:11492]
Other members. Genes: cobQ (B5V00_08500, A0A1X0Y511), B5V00_08490 (A0A1X0Y576), B5V00_08475 (A0A1X0Y585), B5V00_08485 (A0A1X0Y5A8), cobD (B5V00_08505, A0A1X0Y5D2), B5V00_05065 (A0A1X0YAK7)
